Acetyl-CoA biosynthesis in Corynebacterium mustelae

Class: Metabolic intermediate biosynthesis. Proteins placed by automatic annotation (unreviewed entries).

Sub-pathway: acetyl-CoA from acetate
Step 1 of 2: acetate kinase (EC 2.7.2.1). Genes: ackA (CMUST_13570, A0A0G3H5A2)
  acetate + ATP = acetyl phosphate + ADP [RHEA:11352]
